One subsystem of Path2Models BMID000000142642, a genome-scale metabolic model of Methylocystis sp. (strain SC2): 14 reactions and 7 genes.
The model assigns no subsystems; reactions are grouped by the KEGG pathway of their KEGG reaction, so a group may be only a fragment of its pathway. Arrows are two-way because the pipeline did not curate directions.

reaction | equation | compartment | EC | gene rule | PMID
3,4-dihydroxyphenylethyleneglycol:NAD+ oxidoreductase | 3,4-dihydroxyphenylethyleneglycol + NAD(+) ⇌ H(+) + NADH(2-) + 3,4-dihydroxymandelaldehyde | intracellular | 1.1.1.1 | BN69_0762 | -
4-[(1R)-2-Amino-1-hydroxyethyl]-1,2-benzenediol:oxygen oxidoreductase(deaminating)(flavin-containing) | H(+) + H2O + dioxygen + noradrenaline ⇌ H(+) + NH4(+) + 3,4-dihydroxymandelaldehyde + hydrogen peroxide | intracellular | 1.4.3.4 | BN69_2636 | -
4-[(1R)-1-Hydroxy-2-(methylamino)ethyl]-1,2-benzenediol:oxygen oxidoreductase(deaminating)(flavin-containing) | H2O + R-adrenaline + dioxygen ⇌ 3,4-dihydroxymandelaldehyde + hydrogen peroxide + methylammonium | intracellular | 1.4.3.4 | BN69_2636 | -
L-Metanephrine:oxygen oxidoreductase (deaminating) (flavin-containing) | H(+) + H2O + dioxygen + Metanephrine ⇌ H(+) + 3-methoxy-4-hydroxyphenylglycolaldehyde + hydrogen peroxide + methylammonium | intracellular | 1.4.3.4 | BN69_2636 | -
L-Normetanephrine:oxygen oxidoreductase (deaminating) (copper-containing) | H2O + dioxygen + L-Normetanephrine ⇌ NH4(+) + 3-methoxy-4-hydroxyphenylglycolaldehyde + hydrogen peroxide | intracellular | 1.4.3.4 | BN69_2636 | -
4-(2-Aminoethyl)-1,2-benzenediol:oxygen oxidoreductase(deaminating)(flavin-containing) | H2O + dopamine + dioxygen ⇌ 3,4-dihydroxyphenylacetaldehyde + NH4(+) + hydrogen peroxide | intracellular | 1.4.3.21, 1.4.3.4, 1.4.3.6, 1.4.9.2 | BN69_2636 | -
3-Methoxytyramine:oxygen oxidoreductase (deaminating) (copper-containing) | H2O + 3-methoxytyramine + dioxygen ⇌ NH4(+) + hydrogen peroxide + (4-hydroxy-3-methoxyphenyl)acetaldehyde | intracellular | 1.4.3.4 | BN69_2636 | -
Tyramine:oxygen oxidoreductase(deaminating)(flavin-containing) | H2O + dioxygen + tyramine ⇌ NH4(+) + hydrogen peroxide + (4-hydroxyphenyl)acetaldehyde | intracellular | 1.4.3.21, 1.4.3.22, 1.4.3.4, 1.4.3.6, 1.4.9.2 | BN69_2636 | -
L-Tyrosine:oxygen oxidoreductase (deaminating) | H(+) + H2O + dioxygen + L-tyrosine zwitterion ⇌ H(+) + NH4(+) + 3-(4-hydroxyphenyl)pyruvate + hydrogen peroxide | intracellular | 1.4.3.2 | BN69_0657 or BN69_3541 | -
4-Hydroxyphenylpyruvate:oxygen oxidoreductase (hydroxylating,decarboxylating) | CO(2) + homogentisate ⇌ 3-(4-hydroxyphenyl)pyruvate + dioxygen | intracellular | 1.13.11.27 | BN69_0994 | -
L-tyrosine:2-oxoglutarate aminotransferase | 2-oxoglutarate + L-tyrosine zwitterion ⇌ 3-(4-hydroxyphenyl)pyruvate + L-glutamate | intracellular | 2.6.1.1, 2.6.1.5, 2.6.1.57, 2.6.1.9 | BN69_3541 or BN69_0657 | -
L-tyrosine:pyruvate aminotransferase | pyruvate + L-tyrosine zwitterion ⇌ 3-(4-hydroxyphenyl)pyruvate + L-alanine zwitterion | intracellular | 2.6.1.58 | BN69_0657 or BN69_3541 | -
Homogentisate:oxygen 1,2-oxidoreductase (decyclizing) | H(+) + 4-maleylacetoacetate ⇌ homogentisate + dioxygen | intracellular | 1.13.11.5 | BN69_0993 | -
4-fumarylacetoacetate fumarylhydrolase | H2O + 4-fumarylacetoacetate(2-) ⇌ H(+) + acetoacetate + fumarate(2-) | intracellular | 3.7.1.2 | BN69_0992 | -

Subsystem: Tyrosine metabolism